Gut microbiome atlas model msp_0587: Glyoxylate and dicarboxylate metabolism
Organism: unclassified Fusobacterium (metagenomic species pangenome msp_0587)
11 reactions.
The model file names no subsystems; reactions are grouped by the subsystem or pathway that their identifiers have in BiGG, VMH, KEGG or MetaCyc, so a group may be only a fragment of its pathway.

1. (R,R)-Tartrate hydro-lyase (rxn00245), EC 4.2.1.32, 4.2.1.81
   Tartrate → H2O + Oxaloacetate  (cytosol)

2. 4-Hydroxy-2-oxoglutarate glyoxylate-lyase (rxn00328), EC 4.1.3.16, 4.1.1.3, 4.1.2.14
   4-Hydroxy-2-oxoglutarate → Pyruvate + Glyoxalate  (cytosol)

3. Glycolate:NADP+ oxidoreductase (rxn00324), EC 1.1.1.79, 1.1.1.26
   NADPH + Glyoxalate + H+ → NADP + Glycolate  (cytosol)

4. (S)-2-Hydroxy-acid:oxygen 2-oxidoreductase (rxn00333), EC 1.1.3.15
   O2 + Glycolate → H2O2 + Glyoxalate  (cytosol)

5. Glycolate:NAD+ oxidoreductase (rxn00512), EC 1.1.1.26, 1.1.1.29
   NADH + Glyoxalate + H+ → NAD + Glycolate  (cytosol)

6. Formate:NAD+ oxidoreductase (rxn00371), EC 1.2.1.2
   NAD + Formate → NADH + CO2  (cytosol)

7. glycine synthase (rxn00908), EC 2.1.2.10
   NAD + Glycine + Tetrahydrofolate ⇌ NADH + CO2 + NH3 + 5-10-Methylenetetrahydrofolate  (cytosol)

8. glycolaldehyde:NAD+ oxidoreductase (rxn00979), EC 1.2.1.21
   H2O + NAD + Glycolaldehyde → NADH + 2 H+ + Glycolate  (cytosol)

9. Hydroxypyruvate ketol-isomerase (rxn01015), EC 5.3.1.22
   Hydroxypyruvate ⇌ Tartronate semialdehyde  (cytosol)

10. (R)-Glycerate:NAD+ oxidoreductase (rxn01280), EC 1.1.1.60
   NADH + H+ + Tartronate semialdehyde → NAD + Glycerate  (cytosol)

11. (R)-Glycerate:NADP+ oxidoreductase (rxn01281), EC 1.1.1.60
   NADPH + H+ + Tartronate semialdehyde → NADP + Glycerate  (cytosol)